A KEGG organism pathway
Organism: Culex quinquefasciatus (southern house mosquito) (Eukaryotes > Animals > Insects > Diptera)
Derived from the reference map by orthology, which does not show that the pathway is active here.

Reactions
1-Methylxanthine => 1-Methyluric acid. 1-Methylxanthine + H2O + Oxygen <=> 1-Methyluric acid + Hydrogen peroxide (R07942, EC 1.17.3.2). Catalysed by xanthine dehydrogenase/oxidase: CpipJ_CPIJ004121, CpipJ_CPIJ004365, CpipJ_CPIJ013919, CpipJ_CPIJ013920, CpipJ_CPIJ013921, CpipJ_CPIJ013922, CpipJ_CPIJ013934, CpipJ_CPIJ016888, CpipJ_CPIJ016889, CpipJ_CPIJ017835, CpipJ_CPIJ017836.
1,3,7-Trimethyluric acid => 3,6,8-Trimethylallantoin. 1,3,7-Trimethyluric acid + Oxygen + 2 H2O <=> 3,6,8-Trimethylallantoin + CO2 + Hydrogen peroxide (R07981, EC 1.7.3.3). Catalysed by urate oxidase: CpipJ_CPIJ003456.
1,7-Dimethylxanthine => 1,7-Dimethyluric acid. 1,7-Dimethylxanthine + Oxygen + H2O <=> 1,7-Dimethyluric acid + Hydrogen peroxide (R07977, EC 1.17.3.2). Catalysed by xanthine dehydrogenase/oxidase: CpipJ_CPIJ004121, CpipJ_CPIJ004365, CpipJ_CPIJ013919, CpipJ_CPIJ013920, CpipJ_CPIJ013921, CpipJ_CPIJ013922, CpipJ_CPIJ013934, CpipJ_CPIJ016888, CpipJ_CPIJ016889, CpipJ_CPIJ017835, CpipJ_CPIJ017836.
Theobromine => 3,7-Dimethyluric acid. Theobromine + H2O + Oxygen <=> 3,7-Dimethyluric acid + Hydrogen peroxide (R07978, EC 1.17.3.2). Catalysed by xanthine dehydrogenase/oxidase: CpipJ_CPIJ004121, CpipJ_CPIJ004365, CpipJ_CPIJ013919, CpipJ_CPIJ013920, CpipJ_CPIJ013921, CpipJ_CPIJ013922, CpipJ_CPIJ013934, CpipJ_CPIJ016888, CpipJ_CPIJ016889, CpipJ_CPIJ017835, CpipJ_CPIJ017836.
7-Methylxanthine => 7-Methyluric acid. 7-Methylxanthine + Oxygen + H2O <=> 7-Methyluric acid + Hydrogen peroxide (R07979, EC 1.17.3.2). Catalysed by xanthine dehydrogenase/oxidase: CpipJ_CPIJ004121, CpipJ_CPIJ004365, CpipJ_CPIJ013919, CpipJ_CPIJ013920, CpipJ_CPIJ013921, CpipJ_CPIJ013922, CpipJ_CPIJ013934, CpipJ_CPIJ016888, CpipJ_CPIJ016889, CpipJ_CPIJ017835, CpipJ_CPIJ017836.

Name of this pathway: Caffeine metabolism - Culex quinquefasciatus (southern house mosquito)
KEGG pathway cqu00232
Class: Metabolism > Biosynthesis of other secondary metabolites
